Dopamine biosynthesis in Grallaria varia

Class: Catecholamine biosynthesis. Proteins placed by automatic annotation (unreviewed entries).

Other members. Genes: Th_1 (GRAVAR_R00899, A0A7K9ADX3)
